RNA biosynthesis > RNA polymerase II-dependent transcription > transcription elongation > ELONGATOR transcription elongation complex > associated regulatory component DRL1
Utricularia gibba, MapMan bin assignment (PLAZA 5.0)

Identifier: 15.3.5.2.7
Parent bin: RNA biosynthesis > RNA polymerase II-dependent transcription > transcription elongation > ELONGATOR transcription elongation complex

Genes assigned to this bin (1):
- unitig_22.g6497
